Vitamin B12 metabolism in Anaerostipes hadrus ERR1022288
Subsystem of AGORA2 Anaerostipes hadrus ERR1022288, a genome-scale metabolic model of Anaerostipes hadrus ERR1022288, version 2.01. It holds 7 reactions and 1 gene.

reaction | equation | compartment | EC | gene rule | PMID
CBIAT: Cobinamide adenyltransferase | ATP + Cobinamide + H+ <=> Adenosyl cobinamide + triphosphate(5-) | cytosol | 2.5.1.17 | ERR1022288.contigs.RAST.CDS.93 | -
ADOCBIK2: Adenosyl cobinamide kinase (GTP) | Adenosyl cobinamide + GTP => Adenosyl cobinamide phosphate + GDP + H+ | cytosol | 2.7.1.156 | - | -
ACBIPGT: Adenosyl cobinamide phosphate guanyltransferase | Adenosyl cobinamide phosphate + GTP + H+ => Adenosine-GDP-cobinamide + Diphosphate | cytosol | 2.7.1.156 | - | -
ADOCBLS: Adenosylcobalamin 5-phosphate synthase | Adenosine-GDP-cobinamide + N1-(alpha-D-ribosyl)-5,6-dimethylbenzimidazole => Adenosylcobalamin + GMP + H+ | cytosol | 3.1.3.73 | - | -
CPPPGO2: Oxygen Independent coproporphyrinogen-III oxidase | 2 S-Adenosyl-L-methionine + Coproporphyrinogen III => 2 CO2 + 2 5-Deoxyadenosine + 2 L-methionine + Protoporphyrinogen IX | cytosol | 1.3.99.22 | - | -
CYRDAAT: cob(I)yrinic acid a,c-diamide adenosyltransferase | ATP + Cob(I)yrinate a,c diamide + H+ => Adenosyl cobyrinate diamide + triphosphate(5-) | cytosol | 2.5.1.17 | ERR1022288.contigs.RAST.CDS.93 | -
RZ5PP: alpha-ribazole 5-phosphate phosphatase | N1-(5-Phospho-alpha-D-ribosyl)-5,6-dimethylbenzimidazole + H2O => phosphate + N1-(alpha-D-ribosyl)-5,6-dimethylbenzimidazole | cytosol | 3.1.3.- | - | -